L-valine biosynthesis in Marnyiella aurantia

Class: Amino-acid biosynthesis. Proteins placed by automatic annotation (unreviewed entries).

Sub-pathway: L-valine from pyruvate
Step 4 of 4: branched-chain-amino-acid transaminase (EC 2.6.1.42). Genes: H2507_01665 (A0A7D7LQU4)
  L-leucine + 2-oxoglutarate = 4-methyl-2-oxopentanoate + L-glutamate [RHEA:18321]
  L-valine + 2-oxoglutarate = 3-methyl-2-oxobutanoate + L-glutamate [RHEA:24813]
  L-isoleucine + 2-oxoglutarate = (S)-3-methyl-2-oxopentanoate + L-glutamate [RHEA:24801]
